Staphylococcus aureus 1971.C01

Carbohydrate-active enzymes of this genome, by CAZy family (locus or protein name [GenBank protein]).
Taxonomy ID: 1280
Lineage: cellular organisms; Bacteria; Bacillati; Bacillota; Bacilli; Caryophanales; Staphylococcaceae; Staphylococcus
Glycoside Hydrolases (GH) in 17 proteins; GlycosylTransferases (GT) in 22 proteins; Polysaccharide Lyases (PL) in 1 proteins; Carbohydrate Esterases (CE) in 4 proteins; Carbohydrate-Binding Modules (CBM) in 7 proteins

GH1
  A7U47_2686 (fragment) [AOH62811.1]
  A7U47_0567 (LacG) [AOH60424.1]
  A7U47_2687 [AOH62888.2]
GH13
  A7U47_2478 (TreC) [AOH61930.1]
  A7U47_1343 (MalA) [AOH60380.1]
GH32
  A7U47_0738 (fragment) [AOH62438.1]
  A7U47_0739 [AOH61684.2]
GH73
  A7U47_0080 [AOH62218.1]
  A7U47_2291 [AOH61074.1]
  A7U47_1902 (AtL) [AOH62105.1]
  A7U47_1051 [AOH62667.1]
  A7U47_0447 [AOH61831.2]
GH170
  A7U47_2763 [AOH61770.2]
GHnc
  A7U47_0676 [AOH62945.1]
  A7U47_0161 [AOH63089.1]
  A7U47_0815 [AOH60680.1]
  A7U47_1415 [AOH62833.2]
GT2
  A7U47_2697 [AOH61987.1]
  A7U47_2257 [AOH60826.1]
  A7U47_2190 [AOH62074.1]
  A7U47_0057 (PgaC) [AOH60517.2]
  A7U47_0168 [AOH60426.2]
GT4
  A7U47_2826 [AOH62080.1]
  A7U47_2796 [AOH61953.1]
  A7U47_0076 (GtfA) [AOH62518.1]
  A7U47_2363 [AOH60931.1]
  A7U47_1463 (BshA) [AOH60502.1]
  A7U47_1921 [AOH60376.2]
  A7U47_2793 [AOH62903.2]
  A7U47_2362 [AOH61578.2]
GT8
  A7U47_0077 (GtfB) [AOH62352.1]
GT26
  A7U47_2261 [AOH60353.1]
GT28
  A7U47_1512 (MurG) [AOH60377.1]
  A7U47_1943 (UgtP) [AOH61582.1]
GT51
  A7U47_1473 [AOH61421.1]
  A7U47_0901 [AOH60748.2]
  A7U47_05095 [AVG21274.1]
GT119
  A7U47_1840 [AOH61739.1]
  A7U47_0688 [AOH62171.1]
PL8
  A7U47_0554 [AOH61225.2]
CE4
  A7U47_0054 (IcaB) (fragment) [AOH60681.1]
  A7U47_0055 (fragment) [AOH61805.1]
  A7U47_04150 (IcaB) [AVG21125.1]
CE9
  A7U47_2193 (NagA) [AOH60463.1]
CBM50
  A7U47_1441 [AOH61876.1]
  A7U47_2848 (SpA) [AOH61274.1]
  A7U47_1702 [AOH60558.1]
  A7U47_2139 [AOH61901.2]
  A7U47_1440 [AOH62959.2]
CBM50+CBM50
  A7U47_2232 [AOH62522.1]
CBM50+CBM50+CBM50
  A7U47_2489 [AOH60676.1]